L-methionine salvage cycle I (bacteria and plants)

Organism: Eutrema salsugineum
Source: EsalsugineumCyc enzyme list, placed on PMN pathways by enzyme name (computationally predicted pathway/genome database)

Identifier: PWY-7528
Synonyms: 5'-methylthioadenosine cycle; MTA cycle; Yang cycle
Pathway class: L-methionine Salvage
Sub-pathways: S-methyl-5'-thioadenosine degradation I; spermidine biosynthesis I; S-adenosyl-L-methionine biosynthesis
Evidence in the reference record: computational

Summary (from the reference record of this pathway):
The biosynthesis of several important metabolites involves the consumption of L-methionine through the utilization of S-adenosyl-L-methionine (SAM), in a reaction that releases S-methyl-5'-thioadenosine (MTA). These metabilites include polyamines (see spermine biosynthesis, spermidine biosynthesis I and aminopropylcadaverine biosynthesis), ethene (see ethylene biosynthesis I (plants)), and bacterial auto-inducers (see autoinducer AI-1 biosynthesis). S-methyl-5'-thioadenosine is a strong inhibitor of polyamine biosynthesis and transmethylation reactions, and its concentration is tightly regulated through the methionine salvage cycle, where MTA is recycled through a series of reactions back to L-methionine. The methionine salvage pathway, also called the Yang cycle, is present with some variations in all types of organisms [PMID 19946895] (Escherichia coli is a notorious exception). It has been partially characterized from a number of organisms, including bacteria [PMID 8227039, 7852397, 8694776, 9880484, 11371200], plants, yeast [PMID 3906034], protozoal parasites [PMID 8585735, 11443076] and rat [PMID 7007366, 7068632, 7852397]. The pathway was best studied in the Gram-negative bacterium Klebsiella pneumoniae. While most of the pathway is conserved among all organisms, several variants exist that differ in the initial steps of the pathway, between S-methyl-5'-thioadenosine (MTA) and 5-(methylthio)ribulose 1-phosphate (MTRP). These variants, describing bacteria and plants, higher eukaryotes, and protozoa, are described by several pathways under S-methyl-5'-thioadenosine Degradation. This metabolic differences in the early steps of the methionine salvage pathway are being exploited for developing new drugs targeted against pathogenic microorganisms [PMID 2854458, 2153115, 1929327]. Several variants of the methionine salvage cycle are available in MetaCyc. The pathway shown here operates in bacteria and plants and includes polyamine biosynthesis. About This Pathway The pathway shown here depicts the formation of MTA by the production of the polyamine spermidine, although MTA is also formed during the biosynthesis of other polyamines. Unlike in higher eukaryotes, where the recycling of MTA to methionine starts with phosphorolytic cleavage by EC 2.4.2.28, S-methyl-5′-thioadenosine phosphorylase to yield S-(methyl-5-thio-α-D-ribose 1-phosphate, in most bacteria and plants this conversion is achieved by the action of two enzymes - EC 3.2.2.16, methylthioadenosine nucleosidase and EC 2.7.1.100, S-methyl-5-thioribose kinase, via the intermediate S-methyl-5-thio-D-ribose [PMID 8694776, 10574451] (see S-methyl-5'-thioadenosine degradation I). Once S-(methyl-5-thio-α-D-ribose 1-phosphate is formed, it is recycled back to L-methionine in 6 steps, comprising an isomerase, a dehydratase, an enolase, a phosphatase, an oxygenase, and a transaminase. The last enzyme, a glutamine-dependent transaminase, produces the byproduct 2-oxoglutaramate, which is believed to be toxic. Thus an additional enzyme, an ω-amidase that converts the latter to 2-oxoglutarate, is also considered a part of the pathway [PMID 24837359]. A few notes of interest about the enzymes of this pathway At least in some strains, such as Bacillus subtilis, EC 5.3.2.5, 2,3-diketo-5-methylthiopentyl-1-phosphate enolase, is a one of the few members of the RubisCO protein family [PMID 17352497]. The reaction catalyzed by EC 1.13.11.54, acireductone dioxygenase [iron(II)-requiring], can occur non-enzymatically in the presence of air. It is yet unknown whether the non-enzymatic reaction occurs in vivo [PMID 7852397]. If the enzyme that usually catalyzes this reaction binds a Ni2+ instead of Fe2+, it catalyzes a different reaction (EC 1.13.11.53, acireductone dioxygenase (Ni2+-requiring)), forming a shunt of the methionine salvage pathway (see 3-methylthiopropanoate biosynthesis) [PMID 7852397, 9880484, 11371200]. While the purpose of this shunt is yet unknown, it has been suggested that it may provide a mechanism for regulating L-methionine levels in vivo [PMID 11371200]. In some organisms, such as Klebsiella oxytoca, the reactions catalyzed by EC 5.3.2.5, 2,3-diketo-5-methylthiopentyl-1-phosphate enolase (MtnW) and EC 3.1.3.87, 2-hydroxy-3-keto-5-methylthiopentenyl-1-phosphate phosphatase (MtnX) are catalyzed by a single enzyme, EC 3.1.3.77, acireductone synthase (MtnC).

Steps:
[S-adenosyl-L-methionine biosynthesis]
1. ATP + L-methionine + H2O => S-adenosyl-L-methionine + phosphate + diphosphate (EC 2.5.1.6; S-ADENMETSYN-RXN)
   enzyme: methionine adenosyltransferase, encoded by THHALV10020887M.G, THHALV10027815M.G, THHALV10028715M.G, THHALV10007845M.G, THHALV10016774M.G, THHALV10001487M.G
[spermidine biosynthesis I]
2. S-adenosyl-L-methionine + H+ => S-adenosyl 3-(methylsulfanyl)propylamine + CO2 (EC 4.1.1.50; SAMDECARB-RXN)
   enzyme: S-adenosylmethionine decarboxylase, encoded by THHALV10022357M.G, THHALV10015260M.G, THHALV10013987M.G, THHALV10004463M.G
3. putrescine + S-adenosyl 3-(methylsulfanyl)propylamine => H+ + spermidine + S-methyl-5'-thioadenosine (EC 2.5.1.16; SPERMIDINESYN-RXN)
   enzyme: spermidine synthase, encoded by THHALV10013929M.G, THHALV10013565M.G, THHALV10007822M.G
[S-methyl-5'-thioadenosine degradation I]
4. S-methyl-5'-thioadenosine + H2O => 5-(methylsulfanyl)-D-ribose + adenine (EC 3.2.2.9, 3.2.2.16; METHYLTHIOADENOSINE-NUCLEOSIDASE-RXN)
   enzyme: 5'-methylthioadenosine nucleosidase, encoded by THHALV10025609M.G
5. ATP + 5-(methylsulfanyl)-D-ribose => H+ + ADP + S-methyl-5-thio-α-D-ribose 1-phosphate (EC 2.7.1.100; 5-METHYLTHIORIBOSE-KINASE-RXN)
   enzyme: MTR kinase, encoded by THHALV10011522M.G

Genes (15): THHALV10020887M.G, THHALV10027815M.G, THHALV10028715M.G, THHALV10007845M.G, THHALV10016774M.G, THHALV10001487M.G, THHALV10022357M.G, THHALV10015260M.G, THHALV10013987M.G, THHALV10004463M.G, THHALV10013929M.G, THHALV10013565M.G, THHALV10007822M.G, THHALV10025609M.G, THHALV10011522M.G
